Organism: Nocardioides eburneiflavus. Proteins placed by automatic annotation (unreviewed entries).

Member: phenylacetate--CoA ligase (EC 6.2.1.30). Genes: paaF (EXE59_13100, A0A4Z1CKM0)
  2-phenylacetate + ATP + CoA = phenylacetyl-CoA + AMP + diphosphate [RHEA:20956]

Pathway: phenylacetate degradation (aromatic compound metabolism) in Nocardioides eburneiflavus.
